# Lysine biosynthesis - Capilliphycus salinus
KEGG pathway csau00300
Organism: Capilliphycus salinus (Prokaryotes > Bacteria > Cyanobacteriota > Capilliphycus)
Derived from the reference map by orthology, which does not show that the pathway is active here.
Only part of this genome's gene assignments is listed here.
Class: Metabolism > Amino acid metabolism

## Lysine biosynthesis, DAP aminotransferase pathway, aspartate => lysine (module M00527, complete in this genome)
Step 1: L-Aspartate => 4-Phospho-L-aspartate. Reaction R00480.
Step 2: 4-Phospho-L-aspartate => L-Aspartate 4-semialdehyde. Reaction R02291.
Step 3: L-Aspartate 4-semialdehyde => (2S,4S)-4-Hydroxy-2,3,4,5-tetrahydrodipicolinate. L-Aspartate 4-semialdehyde + Pyruvate <=> (2S,4S)-4-Hydroxy-2,3,4,5-tetrahydrodipicolinate + H2O (R10147, EC 4.3.3.7). Catalysed by 4-hydroxy-tetrahydrodipicolinate synthase: dapA (ACL6C3_03520).
Step 4: (2S,4S)-4-Hydroxy-2,3,4,5-tetrahydrodipicolinate => 2,3,4,5-Tetrahydrodipicolinate. 2,3,4,5-Tetrahydrodipicolinate + NAD+ + H2O <=> (2S,4S)-4-Hydroxy-2,3,4,5-tetrahydrodipicolinate + NADH + H+ (R04198, EC 1.17.1.8). Catalysed by 4-hydroxy-tetrahydrodipicolinate reductase: dapB (ACL6C3_28190). Alternatively: 2,3,4,5-Tetrahydrodipicolinate + NADP+ + H2O <=> (2S,4S)-4-Hydroxy-2,3,4,5-tetrahydrodipicolinate + NADPH + H+ (R04199, EC 1.17.1.8). Catalysed by 4-hydroxy-tetrahydrodipicolinate reductase: dapB.
Step 5: 2,3,4,5-Tetrahydrodipicolinate <=> LL-2,6-Diaminoheptanedioate. LL-2,6-Diaminoheptanedioate + 2-Oxoglutarate <=> 2,3,4,5-Tetrahydrodipicolinate + L-Glutamate + H2O (R07613, EC 2.6.1.83). Catalysed by LL-diaminopimelate aminotransferase: ACL6C3_10880, ACL6C3_21145.
Step 6: LL-2,6-Diaminoheptanedioate <=> meso-2,6-Diaminoheptanedioate (R02735, EC 5.1.1.7). Catalysed by diaminopimelate epimerase: dapF (ACL6C3_03430).
Step 7: meso-2,6-Diaminoheptanedioate => L-Lysine. Reaction R00451.

## Further reactions
  meso-2,6-Diaminoheptanedioate => UDP-N-acetylmuramoyl-L-alanyl-gamma-D-glutamyl-meso-2,6-diaminopimelate. ATP + UDP-N-acetylmuramoyl-L-alanyl-D-glutamate + meso-2,6-Diaminoheptanedioate <=> ADP + Orthophosphate + UDP-N-acetylmuramoyl-L-alanyl-gamma-D-glutamyl-meso-2,6-diaminopimelate (R02788, EC 6.3.2.13). Catalysed by UDP-N-acetylmuramoyl-L-alanyl-D-glutamate--2,6-diaminopimelate ligase: ACL6C3_00145.
  UDP-N-acetylmuramoyl-L-alanyl-gamma-D-glutamyl-meso-2,6-diaminopimelate => UDP-N-acetylmuramoyl-L-alanyl-D-glutamyl-6-carboxy-L-lysyl-D-alanyl-D-alanine. ATP + UDP-N-acetylmuramoyl-L-alanyl-gamma-D-glutamyl-meso-2,6-diaminopimelate + D-Alanyl-D-alanine <=> ADP + Orthophosphate + UDP-N-acetylmuramoyl-L-alanyl-D-glutamyl-6-carboxy-L-lysyl-D-alanyl-D-alanine (R04617, EC 6.3.2.10). Catalysed by UDP-N-acetylmuramoyl-tripeptide--D-alanyl-D-alanine ligase: ACL6C3_23530.

## Modules complete in this genome
  Lysine biosynthesis, DAP aminotransferase pathway, aspartate => lysine (M00527)
